EMBL GEMs Actinokineospora inagensis DSM 44258: Amino Acid Metabolism
Organism: Actinokineospora inagensis DSM 44258
3 reactions and 5 genes.
The model file names no subsystems; reactions are grouped by the subsystem or pathway that their identifiers have in BiGG, VMH, KEGG or MetaCyc, so a group may be only a fragment of its pathway.

- L-Alanine + H2O + NAD+ => H+ + NADH + Ammonium + Pyruvate in the cytosol. L-alanine dehydrogenase (EC 1.4.1.1), encoded by WP_026424988.1 or WP_084467453.1.
- N2-Acetyl-L-ornithine + L-Glutamate <=> N-Acetyl-L-glutamate + Ornithine in the cytosol. Ornithine transacetylase (EC 2.3.1.35), encoded by WP_026423821.1 or WP_026424356.1.
- ATP + CoA + 4-Hydroxyphenylacetate => AMP + Diphosphate + 4 Hydroxyphenylacetyl CoA C29H42N7O18P3S in the cytosol. Phenylacetate-CoA ligase (hydroxyphenylacetate) (EC 6.2.1.-), encoded by WP_026424154.1.